Phosphatidylinositol phosphate biosynthesis in Bifidobacterium subtile

Class: Phospholipid metabolism. Proteins placed by automatic annotation (unreviewed entries).

Member. Genes: BISU_1754 (A0A087E1T9)
  a CDP-1,2-diacyl-sn-glycerol + 1D-myo-inositol 3-phosphate = a 1,2-diacyl-sn-glycero-3-phospho-(1D-myo-inositol-3-phosphate) + CMP + H(+) [RHEA:60504]
  1,2-di-(9Z-octadecenoyl)-sn-glycero-3-cytidine-5'-diphosphate + 1D-myo-inositol 3-phosphate = 1,2-di-(9Z-octadecenoyl)-sn-glycero-3-phospho-(1D-myo-inositol-3-phosphate) + CMP + H(+) [RHEA:61216]
